A KEGG organism pathway
Organism: Brucella canis ATCC 23365 (Prokaryotes > Bacteria > Alphaproteobacteria > Brucella)
The steps and any description are KEGG's general ones. This genome's genes are matched to them by orthology.

Reaction sequence 1:
1. D-Glucuronate <=> D-Fructuronate (R01482, EC 5.3.1.12). Catalysed by glucuronate isomerase: uxaC (BCAN_B0827).
2. D-Fructuronate <=> D-Mannonate. D-Mannonate + NAD+ <=> D-Fructuronate + NADH + H+ (R02454, EC 1.1.1.57). Catalysed by fructuronate reductase: mtlK (BCAN_B0825).
3. D-Mannonate <=> 2-Dehydro-3-deoxy-D-gluconate. D-Mannonate <=> 2-Dehydro-3-deoxy-D-gluconate + H2O (R05606, EC 4.2.1.8). Catalysed by mannonate dehydratase: uxuA (BCAN_B0829).
4. 2-Dehydro-3-deoxy-D-gluconate <=> 2-Dehydro-3-deoxy-6-phospho-D-gluconate. ATP + 2-Dehydro-3-deoxy-D-gluconate <=> ADP + 2-Dehydro-3-deoxy-6-phospho-D-gluconate (R01541, EC 2.7.1.45). Catalysed by 2-dehydro-3-deoxygluconokinase: kdgK (BCAN_A0871).
5. 2-Dehydro-3-deoxy-6-phospho-D-gluconate <=> Pyruvate + D-Glyceraldehyde 3-phosphate. 2-Dehydro-3-deoxy-6-phospho-D-gluconate <=> D-Glyceraldehyde 3-phosphate + Pyruvate (R05605, EC 4.1.2.14). Catalysed by 2-dehydro-3-deoxyphosphogluconate aldolase / (4S)-4-hydroxy-2-oxoglutarate aldolase: eda (BCAN_B0087).

Further reactions:
* UDP-glucose <=> UDP-glucuronate. UDP-glucose + H2O + 2 NAD+ <=> UDP-glucuronate + 2 NADH + 2 H+ (R00286, EC 1.1.1.22). Catalysed by UDPglucose 6-dehydrogenase: BCAN_B0544.
* D-Xylulose <=> D-Xylulose 5-phosphate. ATP + D-Xylulose <=> ADP + D-Xylulose 5-phosphate (R01639, EC 2.7.1.17). Catalysed by xylulokinase: xylB (BCAN_A0561).
* D-Glucose 1-phosphate => UDP-glucose. UTP + D-Glucose 1-phosphate <=> Diphosphate + UDP-glucose (R00289, EC 2.7.7.9). Catalysed by UTP--glucose-1-phosphate uridylyltransferase: galU (BCAN_B0074).
* D-Galacturonate <=> D-Tagaturonate (R01983, EC 5.3.1.12). Catalysed by glucuronate isomerase: uxaC.
* D-Xylonate <=> 2-Dehydro-3-deoxy-D-xylonate. D-Xylonate <=> 2-Dehydro-3-deoxy-D-xylonate + H2O (R02429, EC 4.2.1.82). Catalysed by xylonate dehydratase: BCAN_B0960.
* 2,5-Dioxopentanoate => 2-Oxoglutarate. 2,5-Dioxopentanoate + NAD+ + H2O <=> 2-Oxoglutarate + NADH + H+ (R11768, EC 1.2.1.-). Catalysed by alpha-ketoglutaric semialdehyde dehydrogenase: aldHT (BCAN_A0212).
* D-Xylose <=> D-Xylulose (R01432, EC 5.3.1.5). Catalysed by xylose isomerase: xylA (BCAN_A0560).
* D-Xylulose <=> D-Lyxose (R01898, EC 5.3.1.15). Catalysed by D-lyxose ketol-isomerase: BCAN_A1495.
* 2-Dehydro-3-deoxy-D-gluconate <=> (4S)-4,6-Dihydroxy-2,5-dioxohexanoate. 2-Dehydro-3-deoxy-D-gluconate + NAD+ <=> (4S)-4,6-Dihydroxy-2,5-dioxohexanoate + NADH + H+ (R01542, EC 1.1.1.127). Catalysed by 2-dehydro-3-deoxy-D-gluconate 5-dehydrogenase: gdhIII (BCAN_B1000).
* D-Ribulose 5-phosphate <=> D-Xylulose 5-phosphate (R01529, EC 5.1.3.1). Catalysed by ribulose-phosphate 3-epimerase: rpe (BCAN_A0863).
* D-Ribulose <=> D-Ribulose 5-phosphate. ATP + D-Ribulose <=> ADP + D-Ribulose 5-phosphate (R01526, EC 2.7.1.47). Catalysed by D-ribulokinase: BCAN_B0270.
* D-Ribulose 1-phosphate <=> Glycerone phosphate + Glycolaldehyde (R12696, EC 4.1.2.17). Catalysed by L-fuculose-phosphate aldolase: BCAN_B1132.
* Ribitol <=> D-Ribulose. Ribitol + NAD+ <=> D-Ribulose + NADH + H+ (R01895, EC 1.1.1.56). Catalysed by ribitol 2-dehydrogenase: rbtD (BCAN_B0269).

Compounds on the reference map, across all species:
Pyruvate; 2-Oxoglutarate; UDP-glucose; D-Glucose 1-phosphate; Glycerone phosphate; Glycerol; UDP-glucuronate; D-Xylose; D-Glucuronate; D-Ribulose 5-phosphate; 2-Dehydro-3-deoxy-D-gluconate; D-Arabinose; D-Xylulose 5-phosphate; L-Arabinose; Glycolaldehyde; D-Ribulose; D-Xylulose; L-Xylulose; D-Galacturonate; Xylitol; 2,5-Dioxopentanoate; Pectate; Ribitol; D-Lyxose; D-Xylonate; L-Ribulose; D-Mannonate; L-Arabitol; D-Tagaturonate; 3-Dehydro-L-gulonate; Pectin; CDP-ribitol; L-Gulonate; D-Altronate; D-Fructuronate; D-Ribitol 5-phosphate; L-Ribulose 5-phosphate; L-Lyxose; D-Arabitol; D-Xylonolactone; Digalacturonate; L-Glyceraldehyde; D-Xylono-1,4-lactone; beta-D-Glucuronoside; L-Xylulose 5-phosphate; 2-Dehydro-3-deoxy-D-xylonate; 5-Dehydro-4-deoxy-D-glucuronate; (4S)-4,6-Dihydroxy-2,5-dioxohexanoate; (4R,5S)-4,5,6-Trihydroxy-2,3-dioxohexanoate; D-Glucuronate 1-phosphate; L-Xylonate; L-Lyxonate; 4-(4-Deoxy-alpha-D-gluc-4-enuronosyl)-D-galacturonate; L-Xylulose 1-phosphate; 3-Dehydro-L-gulonate 6-phosphate; L-Galactonate; 2-Dehydro-3-deoxy-L-galactonate; D-Ribulose 1-phosphate; 4-Deoxy-L-threo-hex-4-enopyranuronate

The pathway described above: Pentose and glucuronate interconversions - Brucella canis ATCC 23365
KEGG pathway bcs00040
Class: Metabolism > Carbohydrate metabolism

Modules complete in this genome:
* Glucuronate degradation, glucuronate => pyruvate + glyceraldehyde-3P (M00061)

Related pathways:
* Glycolysis / Gluconeogenesis; Citrate cycle (TCA cycle); Pentose phosphate pathway; Galactose metabolism; Ascorbate and aldarate metabolism; Amino sugar and nucleotide sugar metabolism; Glycerolipid metabolism; Inositol phosphate metabolism; Riboflavin metabolism
